AMP biosynthesis via salvage pathway in Mycosarcoma maydis

Class: Purine metabolism. Proteins placed by automatic annotation (unreviewed entries).

Sub-pathway: AMP from adenine
Step 1 of 1: adenine phosphoribosyltransferase (EC 2.4.2.7). Genes: UMAG_10904 (A0A0D1C0P3)
  AMP + diphosphate = 5-phospho-alpha-D-ribose 1-diphosphate + adenine [RHEA:16609]

Sub-pathway: AMP from adenosine
Step 1 of 1: adenosine kinase (EC 2.7.1.20). Genes: UMAG_00797 (A0A0D1EDZ5)
  adenosine + ATP = AMP + ADP + H(+) [RHEA:20824]
